Organism: Anthoceros agrestis
Source: MapMan bin assignment (PLAZA 5.0)

Genes assigned to this bin (1):
- AagrBONN_evm.TU.Sc2ySwM_117.1362

MapMan bin: Redox homeostasis > ascorbate-based redox regulation > ascorbate metabolism > L-galactose biosynthesis pathway > GDP-L-galactose phosphorylase (VTC2/5)
Identifier: 10.5.6.1.5
Parent bin: Redox homeostasis > ascorbate-based redox regulation > ascorbate metabolism > L-galactose biosynthesis pathway
